Organism: Zoogloeaceae bacteirum Par-f-2, genome GCA_003054515.1 (Betaproteobacteria); 1 of 12 orthologous groups of one pathway present.

- TadD, Flp/Tad pilus assembly pilotin TadD, contains TPR repeats (COG5010): C3497_02560 (AVZ78471.1, 575 aa)
Not found in this genome: CpaA (COG4960), CpaB (COG3745), CpaC (COG4964), CpaE (COG4963), CpaF (COG4962), Flp (COG3847), RcpB (COG6008), TadB (COG4965), TadC (COG2064), TadE (COG4961), TadF (COG6007)

Pathway or system: Flp/Tad pili.
